Pathway: Glycerolipid metabolism - Enterobacter quasiroggenkampii
KEGG pathway equ00561
Organism: Enterobacter quasiroggenkampii (Prokaryotes > Bacteria > Enterobacteria > Enterobacter)
The steps and any description are KEGG's general ones. This genome's genes are matched to them by orthology.
Class: Metabolism > Lipid metabolism

Reactions
* sn-Glycerol 3-phosphate => 1-Acyl-sn-glycerol 3-phosphate. sn-Glycerol 3-phosphate + Acyl-CoA <=> 1-Acyl-sn-glycerol 3-phosphate + CoA (R00851, EC 2.3.1.15). Catalysed by glycerol-3-phosphate O-acyltransferase: plsB (OM418_01445).
* 1-Acyl-sn-glycerol 3-phosphate => Phosphatidate. Phosphatidate + CoA <=> 1-Acyl-sn-glycerol 3-phosphate + Acyl-CoA (R02241, EC 2.3.1.51). Catalysed by 1-acyl-sn-glycerol-3-phosphate acyltransferase: plsC (OM418_18735).
* Glycerol => sn-Glycerol 3-phosphate. ATP + Glycerol <=> ADP + sn-Glycerol 3-phosphate (R00847, EC 2.7.1.30). Catalysed by glycerol kinase: glpK (OM418_21755).
* Acyl phosphate + sn-Glycerol 3-phosphate => 1-Acyl-sn-glycerol 3-phosphate. Acyl phosphate + sn-Glycerol 3-phosphate <=> 1-Acyl-sn-glycerol 3-phosphate + Orthophosphate (R12241, EC 2.3.1.275). Catalysed by acyl phosphate:glycerol-3-phosphate acyltransferase: plsY (OM418_18915).
* 1,2-Diacyl-sn-glycerol => Phosphatidate. ATP + 1,2-Diacyl-sn-glycerol <=> ADP + Phosphatidate (R02240, EC 2.7.1.107). Catalysed by diacylglycerol kinase (ATP): OM418_01450.
* Digalactosyl-diacylglycerol => 1,2-Diacyl-3-beta-D-galactosyl-sn-glycerol. Digalactosyl-diacylglycerol + H2O <=> 1,2-Diacyl-3-beta-D-galactosyl-sn-glycerol + D-Galactose (R04470, EC 3.2.1.22). Catalysed by alpha-galactosidase: OM418_21880.
* Glycerol <=> Glycerone. Glycerol + NAD+ <=> Glycerone + NADH + H+ (R01034, EC 1.1.1.6). Catalysed by glycerol dehydrogenase: OM418_21670.
* Glycerone => Glycerone phosphate. ATP + Glycerone <=> ADP + Glycerone phosphate (R01011, EC 2.7.1.29). Catalysed by glycerone kinase: OM418_19855.
* D-Glyceraldehyde <=> D-Glycerate. D-Glyceraldehyde + NAD+ + H2O <=> D-Glycerate + NADH + H+ (R01752, EC 1.2.1.3). Catalysed by aldehyde dehydrogenase (NAD+): OM418_02710.
* D-Glycerate => 2-Phospho-D-glycerate. D-Glycerate + ATP <=> 2-Phospho-D-glycerate + ADP (R08572, EC 2.7.1.165). Catalysed by glycerate 2-kinase: OM418_17595.
* Acyl-[acyl-carrier protein] => Acyl phosphate. Acyl-[acyl-carrier protein] + Orthophosphate <=> Acyl phosphate + Acyl-carrier protein (R12240, EC 2.3.1.274). Catalysed by phosphate acyltransferase: plsX (OM418_08240).
